Pathway: Lysine biosynthesis - Clostridium asparagiforme
KEGG pathway casp00300
Organism: Clostridium asparagiforme (Prokaryotes > Bacteria > Clostridia > Enterocloster)
Projected from a reference pathway through KEGG orthologs, so not all of it need apply to this organism.
Class: Metabolism > Amino acid metabolism

Lysine biosynthesis, DAP aminotransferase pathway, aspartate => lysine (module M00527, complete in this genome):
(1) L-Aspartate => 4-Phospho-L-aspartate. ATP + L-Aspartate <=> ADP + 4-Phospho-L-aspartate (R00480, EC 2.7.2.4). Catalysed by aspartate kinase: NQ535_04750, NQ535_13925.
(2) 4-Phospho-L-aspartate => L-Aspartate 4-semialdehyde. L-Aspartate 4-semialdehyde + Orthophosphate + NADP+ <=> 4-Phospho-L-aspartate + NADPH + H+ (R02291, EC 1.2.1.11). Catalysed by aspartate-semialdehyde dehydrogenase: asd (NQ535_15355).
(3) L-Aspartate 4-semialdehyde => (2S,4S)-4-Hydroxy-2,3,4,5-tetrahydrodipicolinate. L-Aspartate 4-semialdehyde + Pyruvate <=> (2S,4S)-4-Hydroxy-2,3,4,5-tetrahydrodipicolinate + H2O (R10147, EC 4.3.3.7). Catalysed by 4-hydroxy-tetrahydrodipicolinate synthase: NQ535_10125, dapA (NQ535_14325), NQ535_01670, dapA (NQ535_11975).
(4) (2S,4S)-4-Hydroxy-2,3,4,5-tetrahydrodipicolinate => 2,3,4,5-Tetrahydrodipicolinate. 2,3,4,5-Tetrahydrodipicolinate + NAD+ + H2O <=> (2S,4S)-4-Hydroxy-2,3,4,5-tetrahydrodipicolinate + NADH + H+ (R04198, EC 1.17.1.8). Catalysed by 4-hydroxy-tetrahydrodipicolinate reductase: dapB (NQ535_14330). Alternatively: 2,3,4,5-Tetrahydrodipicolinate + NADP+ + H2O <=> (2S,4S)-4-Hydroxy-2,3,4,5-tetrahydrodipicolinate + NADPH + H+ (R04199, EC 1.17.1.8). Catalysed by 4-hydroxy-tetrahydrodipicolinate reductase: dapB.
(5) 2,3,4,5-Tetrahydrodipicolinate <=> LL-2,6-Diaminoheptanedioate. LL-2,6-Diaminoheptanedioate + 2-Oxoglutarate <=> 2,3,4,5-Tetrahydrodipicolinate + L-Glutamate + H2O (R07613, EC 2.6.1.83). Catalysed by LL-diaminopimelate aminotransferase: NQ535_19105, NQ535_22030.
(6) LL-2,6-Diaminoheptanedioate <=> meso-2,6-Diaminoheptanedioate (R02735, EC 5.1.1.7). Catalysed by diaminopimelate epimerase: dapF (NQ535_22035), dapF (NQ535_22050).
(7) meso-2,6-Diaminoheptanedioate => L-Lysine. meso-2,6-Diaminoheptanedioate <=> L-Lysine + CO2 (R00451, EC 4.1.1.20). Catalysed by diaminopimelate decarboxylase: NQ535_24090.

Further reactions:
  N-Succinyl-2-L-amino-6-oxoheptanedioate <=> N-Succinyl-LL-2,6-diaminoheptanedioate. N-Succinyl-LL-2,6-diaminoheptanedioate + 2-Oxoglutarate <=> N-Succinyl-2-L-amino-6-oxoheptanedioate + L-Glutamate (R04475, EC 2.6.1.17). Catalysed by acetylornithine/N-succinyldiaminopimelate aminotransferase: NQ535_08030.
  L-2-Amino-6-oxoheptanedioate <=> meso-2,6-Diaminoheptanedioate. meso-2,6-Diaminoheptanedioate + NADP+ + H2O <=> L-2-Amino-6-oxoheptanedioate + Ammonia + NADPH + H+ (R02755, EC 1.4.1.16). Catalysed by diaminopimelate dehydrogenase: NQ535_10570.
  L-Homoserine <=> L-Aspartate 4-semialdehyde. L-Homoserine + NAD+ <=> L-Aspartate 4-semialdehyde + NADH + H+ (R01773, EC 1.1.1.3). Catalysed by homoserine dehydrogenase: NQ535_24245.
  L-Homoserine <=> L-Aspartate 4-semialdehyde. L-Homoserine + NADP+ <=> L-Aspartate 4-semialdehyde + NADPH + H+ (R01775, EC 1.1.1.3). Catalysed by homoserine dehydrogenase: NQ535_24245.

Compounds on the reference map, across all species:
Acetyl-CoA; 2-Oxoglutarate; L-Lysine; L-Aspartate; L-Homoserine; 2-Oxoadipate; L-Aspartate 4-semialdehyde; N6-(L-1,3-Dicarboxypropyl)-L-lysine; LL-2,6-Diaminoheptanedioate; meso-2,6-Diaminoheptanedioate; L-2-Aminoadipate; (R)-2-Hydroxybutane-1,2,4-tricarboxylate; 4-Phospho-L-aspartate; L-2-Amino-6-oxoheptanedioate; 2,3,4,5-Tetrahydrodipicolinate; (Z)-But-1-ene-1,2,4-tricarboxylate; L-2-Aminoadipate 6-semialdehyde; N6-Acetyl-LL-2,6-diaminoheptanedioate; N-Succinyl-LL-2,6-diaminoheptanedioate; N-Succinyl-2-L-amino-6-oxoheptanedioate; UDP-N-acetylmuramoyl-L-alanyl-gamma-D-glutamyl-meso-2,6-diaminopimelate; UDP-N-acetylmuramoyl-L-alanyl-D-glutamyl-6-carboxy-L-lysyl-D-alanyl-D-alanine; alpha-Aminoadipoyl-S-acyl enzyme; N-Acetyl-L-2-amino-6-oxopimelate; L-2-Aminoadipate adenylate; Homoisocitrate; L-Pyrrolysine; LysW-gamma-L-alpha-aminoadipate; LysW-gamma-L-alpha-aminoadipyl 6-phosphate; LysW-gamma-L-alpha-aminoadipate 6-semialdehyde; LysW-gamma-L-lysine; (2S,4S)-4-Hydroxy-2,3,4,5-tetrahydrodipicolinate; (2R,3R)-3-Methylornithine; (2R,3R)-3-Methylornithinyl-N6-lysine; (2R,3R)-3-Methylglutamyl-5-semialdehyde-N6-lysine

Modules complete in this genome:
  Lysine biosynthesis, DAP dehydrogenase pathway, aspartate => lysine (M00526)
  Lysine biosynthesis, DAP aminotransferase pathway, aspartate => lysine (M00527)

Related pathways:
  Glycolysis / Gluconeogenesis; Citrate cycle (TCA cycle); Alanine, aspartate and glutamate metabolism; Glycine, serine and threonine metabolism; Lysine degradation; Peptidoglycan biosynthesis; Pyruvate metabolism
